# Photosynthesis > photophosphorylation > chlororespiration > NADH dehydrogenase-like (NDH) complex > electron donor-binding subcomplex E > component NdhV

Organism: Chara braunii
Source: MapMan bin assignment (PLAZA 5.0)

Genes assigned to this bin (1):
- CBR_g51823

Identifier: 1.1.8.1.5.4
Parent bin: Photosynthesis > photophosphorylation > chlororespiration > NADH dehydrogenase-like (NDH) complex > electron donor-binding subcomplex E
